Organism: Helianthus annuus
Source: MapMan bin assignment (PLAZA 5.0)

Genes assigned to this bin (3):
- HanXRQChr08g0231151
- HanXRQChr11g0338251
- HanXRQChr11g0342501

MapMan bin: Coenzyme metabolism > iron-sulfur cluster assembly machinery > mitochondrial ISC system > export machinery > transport protein (ATM)
Identifier: 7.11.2.3.1
Parent bin: Coenzyme metabolism > iron-sulfur cluster assembly machinery > mitochondrial ISC system > export machinery
